# Quorum sensing - Lactobacillus paragasseri
KEGG pathway lpw02024
Organism: Lactobacillus paragasseri (Prokaryotes > Bacteria > Bacilli > Lactobacillus)
Projected from a reference pathway through KEGG orthologs, so not all of it need apply to this organism.
Class: Cellular Processes > Cellular community - prokaryotes

Interactions and regulation (reference wiring, genes placed by orthology)
* LpgJCM5343_05510 [agrC] activates lytT by phosphorylation.
* lytT induces expression of lytT and LpgJCM5343_05510 [agrC].
* lytT induces expression of sunT and LpgJCM5343_05540 [blpB].
* luxS is linked to R-THMF (relation type not given).

Genes
* luxS (LpgJCM5343_15910): S-ribosylhomocysteinase [K07173; EC 4.4.1.21]
* gadC (LpgJCM5343_00460): glutamate:gamma-aminobutyrate antiporter [K20265]
* LpgJCM5343_05130: glutamate:gamma-aminobutyrate antiporter [K20265]
* potD (LpgJCM5343_05160): spermidine/putrescine ABC transporter substrate-binding protein [K02055]
* potC (LpgJCM5343_05180): spermidine/putrescine ABC transporter permease protein [K02053]
* potB (LpgJCM5343_05190): spermidine/putrescine ABC transporter permease protein [K02054]
* potA (LpgJCM5343_05170): spermidine/putrescine ABC transporter ATP-binding protein [K02052]
* LpgJCM5343_10110: hypothetical protein [K13075; EC 3.1.1.81]
* LpgJCM5343_09800: hypothetical protein [K01497; EC 3.5.4.25]
* LpgJCM5343_05510: histidine kinase [K07706; EC 2.7.13.3]
* lytT (LpgJCM5343_05520): two-component system response regulator [K07707]
* sunT (LpgJCM5343_05530): peptide ABC transporter ATP-binding protein [K20344]
* LpgJCM5343_05540: lactacin F transporter auxillary protein [K20345]
* LpgJCM5343_17520: transcriptional regulator [K20374]
* oppA (LpgJCM5343_06820): oligopeptide ABC transporter substrate-binding protein [K02035]
* oppA (LpgJCM5343_07310): oligopeptide ABC transporter substrate-binding protein [K02035]
* oppA (LpgJCM5343_07330): oligopeptide ABC transporter substrate-binding protein [K02035]
* oppA (LpgJCM5343_15970): oligopeptide ABC transporter substrate-binding protein [K02035]
* oppB (LpgJCM5343_07290): oligopeptide ABC transporter permease protein [K02033]
* oppC (LpgJCM5343_07300): oligopeptide ABC transporter permease protein [K02034]
* oppD (LpgJCM5343_07270): oligopeptide ABC transporter ATP-binding protein [K02031]
* oppF (LpgJCM5343_07280): oligopeptide ABC transporter ATP-binding protein [K02032]
* lacD (LpgJCM5343_01470): tagatose-bisphosphate aldolase [K01635; EC 4.1.2.40]
* yidC (LpgJCM5343_18240): preprotein translocase subunit YidC [K03217]
* yidC (LpgJCM5343_13940): preprotein translocase subunit YidC [K03217]
* secE (LpgJCM5343_03540): preprotein translocase subunit SecE [K03073]
* LpgJCM5343_13030: hypothetical protein [K03075]
* secY (LpgJCM5343_03060): preprotein translocase subunit SecY [K03076]
* yajC (LpgJCM5343_04130): preprotein translocase subunit YajC [K03210]
* secA (LpgJCM5343_13290): preprotein translocase subunit SecA [K03070; EC 7.4.2.8]
* secA (LpgJCM5343_14880): preprotein translocase subunit SecA [K03070; EC 7.4.2.8]
* ftsY (LpgJCM5343_07360): cell division protein FtsY [K03110]
* ffh (LpgJCM5343_07390): signal recognition particle protein [K03106; EC 3.6.5.4]
* LpgJCM5343_14650: ABC transporter ATP-binding protein [K20490]
* LpgJCM5343_14640: major facilitator superfamily transporter [K20491]
